D-glucarate degradation in Nocardia farcinica IFM 10152

Class: Carbohydrate acid metabolism. Proteins placed by automatic annotation (unreviewed entries).

Sub-pathway: 2,5-dioxopentanoate from D-glucarate
Step 1 of 2: glucarate dehydratase (EC 4.2.1.40). Genes: NFA_35070 (Q5YTY6)
  D-glucarate = 5-dehydro-4-deoxy-D-glucarate + H2O [RHEA:14573]
